Putrescine degradation in Alca torda

Class: Amine and polyamine degradation. Proteins placed by automatic annotation (unreviewed entries).

Sub-pathway: N-acetylputrescine from putrescine
Step 1 of 1: diamine N-acetyltransferase (EC 2.3.1.57). Genes: Sat1 (ALCTOR_R08979, A0A7K6YN71)
  an alkane-alpha,omega-diamine + acetyl-CoA = an N-acetylalkane-alpha,omega-diamine + CoA + H(+) [RHEA:11116]
  spermidine + acetyl-CoA = N(1)-acetylspermidine + CoA + H(+) [RHEA:28150]
  spermine + acetyl-CoA = N(1)-acetylspermine + CoA + H(+) [RHEA:33099]
